A KEGG organism pathway
Organism: Hippocampus comes (tiger tail seahorse) (Eukaryotes > Animals > Fishes > other Teleostei)
Projected from a reference pathway through KEGG orthologs, so not all of it need apply to this organism.

Genes
* pop1 (109507106): ribonucleases P/MRP protein subunit POP1 [K01164; EC 3.1.26.5]
* 109508177: casein kinase II subunit alpha [K03097; EC 2.7.11.1]
* csnk2a2a (109514370): casein kinase II subunit alpha'-like isoform X1 [K03097; EC 2.7.11.1]
* 109517597: casein kinase II subunit alpha [K03097; EC 2.7.11.1]
* csnk2a2b (109519995): casein kinase II subunit alpha' [K03097; EC 2.7.11.1]
* csnk2b (109516358): casein kinase II subunit beta [K03115]
* eif6 (109522245): eukaryotic translation initiation factor 6 [K03264]
* pop5 (109511387): ribonuclease P/MRP protein subunit POP5 [K03537; EC 3.1.26.5]
* pop4 (109515155): ribonuclease P protein subunit p29 [K03538; EC 3.1.26.5]
* rpp30 (109526550): ribonuclease P protein subunit p30 [K03539; EC 3.1.26.5]
* drosha (109518497): ribonuclease 3 [K03685; EC 3.1.26.3]
* gtpbp4 (109518853): nucleolar GTP-binding protein 1 [K06943]
* riok1 (109518871): serine/threonine-protein kinase RIO1 [K07178; EC 2.7.11.1]
* riok2 (109514117): serine/threonine-protein kinase RIO2 [K07179; EC 2.7.11.1]
* nmd3 (109518433): 60S ribosomal export protein NMD3 isoform X1 [K07562]
* ran (109524377): GTP-binding nuclear protein Ran [K07936]
* rcl1 (109531711): RNA 3'-terminal phosphate cyclase-like protein isoform X3 [K11108]
* gar1 (109524416): H/ACA ribonucleoprotein complex subunit 1 [K11128]
* nhp2 (109515654): H/ACA ribonucleoprotein complex subunit 2 [K11129]
* nop10 (109507571): H/ACA ribonucleoprotein complex subunit 3 [K11130]
* dkc1 (109520553): H/ACA ribonucleoprotein complex subunit 4 [K11131; EC 5.4.99.-]
* nob1 (109529795): RNA-binding protein NOB1 [K11883]
* xrn1 (109515519): 5'-3' exoribonuclease 1 isoform X1 [K12618; EC 3.1.13.-]
* xrn2 (109516769): 5'-3' exoribonuclease 2 isoform X1 [K12619; EC 3.1.13.-]
* snu13b (109516574): NHP2-like protein 1 [K12845]
* rexo2 (109519600): oligoribonuclease, mitochondrial isoform X1 [K13288; EC 3.1.-.-]
* nxf1a (109511958): nuclear RNA export factor 1 isoform X1 [K14284]
* nxt2 (109524247): NTF2-related export protein 2 [K14285]
* xpo1b (109523126): exportin-1 isoform X1 [K14290]
* nat10 (109507620): RNA cytidine acetyltransferase isoform X1 [K14521; EC 2.3.1.-]
* rpp38 (109528984): ribonuclease P protein subunit p38 [K14523; EC 3.1.26.5]
* 109507541: ribonuclease P protein subunit p25-like protein [K14525; EC 3.1.26.5]
* rpp25l (109512272): ribonuclease P protein subunit p25-like protein [K14525; EC 3.1.26.5]
* 109513852: ribonuclease P protein subunit p25-like protein [K14525; EC 3.1.26.5]
* pop7 (109515088): ribonuclease P protein subunit p20 [K14527; EC 3.1.26.5]
* rpp40 (109518877): ribonuclease P protein subunit p40 [K14530; EC 3.1.26.5]
* efl1 (109508041): elongation factor-like GTPase 1 isoform X1 [K14536; EC 3.6.5.-]
* gnl2 (109523560): LOW QUALITY PROTEIN: nucleolar GTP-binding protein 2 [K14537]
* gnl3l (109521546): guanine nucleotide-binding protein-like 3-like protein [K14538]
* gnl3 (109522518): guanine nucleotide-binding protein-like 3 [K14538]
* lsg1 (109522091): large subunit GTPase 1 homolog [K14539; EC 3.6.1.-]
* nol6 (109530714): nucleolar protein 6 [K14544]
* rrp7a (109516418): ribosomal RNA-processing protein 7 homolog A [K14545]
* wdr43 (109519705): WD repeat-containing protein 43 [K14546]
* utp4 (109520767): U3 small nucleolar RNA-associated protein 4 homolog [K14548]
* utp15 (109527317): U3 small nucleolar RNA-associated protein 15 homolog [K14549]
* heatr1 (109518571): HEAT repeat-containing protein 1 isoform X1 [K14550]
* wdr75 (109517119): WD repeat-containing protein 75 isoform X1 [K14552]
* utp18 (109513737): U3 small nucleolar RNA-associated protein 18 homolog [K14553]
* wdr36 (109525092): WD repeat-containing protein 36 [K14554]
* tbl3 (109522749): transducin beta-like protein 3 [K14555]
* wdr3 (109515422): WD repeat-containing protein 3 [K14556]
* utp6 (109511414): U3 small nucleolar RNA-associated protein 6 homolog [K14557]
* pwp2h (109528717): periodic tryptophan protein 2 homolog [K14558]
* mphosph10 (109514418): U3 small nucleolar ribonucleoprotein protein MPP10 [K14559]
* imp3 (109520490): U3 small nucleolar ribonucleoprotein protein IMP3 [K14560]
* imp4 (109510593): U3 small nucleolar ribonucleoprotein protein IMP4 [K14561]
* fbl (109521882): rRNA 2'-O-methyltransferase fibrillarin [K14563; EC 2.1.1.-]
* nop56 (109522234): nucleolar protein 56 [K14564]
* nop58 (109507798): nucleolar protein 58 isoform X1 [K14565]
* fcf1 (109526110): rRNA-processing protein FCF1 homolog isoform X1 [K14566]
* 109517291: U3 small nucleolar RNA-associated protein 14 homolog A-like [K14567]
* emg1 (109515374): ribosomal RNA small subunit methyltransferase NEP1 [K14568; EC 2.1.1.260]
* bms1 (109529313): ribosome biogenesis protein BMS1 homolog [K14569]
* rexo5 (109511436): putative RNA exonuclease NEF-sp isoform X1 [K14570; EC 3.1.-.-]
* rexo1 (109519105): RNA exonuclease 1 homolog [K14570; EC 3.1.-.-]
* 109525208: putative exonuclease GOR [K14570; EC 3.1.-.-]
* nvl (109517127): nuclear valosin-containing protein-like isoform X1 [K14571]
* 109509189: midasin-like [K14572]
* mdn1 (109527200): midasin [K14572]
* rbm28 (109526813): RNA-binding protein 28 [K14573]
* sbds (109510771): ribosome maturation protein SBDS [K14574]
* afg2a (109529050): spermatogenesis-associated protein 5 isoform X1 [K14575]
* ak6 (109510531): adenylate kinase isoenzyme 6 isoform X1 [K18532; EC 2.7.4.3]

The pathway described above: Ribosome biogenesis in eukaryotes - Hippocampus comes (tiger tail seahorse)
KEGG pathway hcq03008
Class: Genetic Information Processing > Translation
